# Tyrosine metabolism - Corynebacterium aurimucosum
KEGG pathway car00350
Organism: Corynebacterium aurimucosum (Prokaryotes > Bacteria > Actinomycetota > Corynebacterium)
Genes are placed on KEGG's reference pathway by orthology. The organism may not use every step.
Class: Metabolism > Amino acid metabolism

Reactions:
  L-Tyrosine <=> 3-(4-Hydroxyphenyl)pyruvate. L-Tyrosine + 2-Oxoglutarate <=> 3-(4-Hydroxyphenyl)pyruvate + L-Glutamate (R00734, EC 2.6.1.9). Catalysed by histidinol-phosphate aminotransferase: aroT (cauri_0130), pat (cauri_0650), hisC (cauri_1624).
  2-Hydroxy-5-carboxymethylmuconate semialdehyde <=> 5-Carboxymethyl-2-hydroxymuconate. 2-Hydroxy-5-carboxymethylmuconate semialdehyde + NAD+ + H2O <=> 5-Carboxymethyl-2-hydroxymuconate + NADH + H+ (R04418, EC 1.2.1.60). Catalysed by 5-carboxymethyl-2-hydroxymuconic-semialdehyde dehydrogenase: hpaE (cauri_2499).
  3-Fumarylpyruvate => Pyruvate + Fumarate. 3-Fumarylpyruvate + H2O <=> Fumarate + Pyruvate (R01085, EC 3.7.1.5). Catalysed by acylpyruvate hydrolase: hpaF (cauri_0890).
  2-Hydroxyhepta-2,4-dienedioate => 2,4-Dihydroxyhept-2-enedioate. 2-Hydroxyhepta-2,4-dienedioate + H2O <=> 2,4-Dihydroxyhept-2-enedioate (R06897, EC 4.2.1.-). Catalysed by 2-oxo-hept-3-ene-1,7-dioate hydratase: hpaH (cauri_2497).
  2,4-Dihydroxyhept-2-enedioate => Succinate semialdehyde. Succinate semialdehyde + Pyruvate <=> 2,4-Dihydroxyhept-2-enedioate (R01647, EC 4.1.2.52). Catalysed by 4-hydroxy-2-oxoheptanedioate aldolase: hpaI (cauri_2496).
  Succinate semialdehyde => Succinate. Succinate semialdehyde + NAD+ + H2O <=> Succinate + NADH + H+ (R00713, EC 1.2.1.16). Catalysed by succinate-semialdehyde dehydrogenase / glutarate-semialdehyde dehydrogenase: gabD1 (cauri_0649), cauri_0952, gabD2 (cauri_2495).
  Succinate semialdehyde => Succinate. Succinate semialdehyde + NADP+ + H2O <=> Succinate + NADPH + H+ (R00714, EC 1.2.1.16, 1.2.1.79). Catalysed by succinate-semialdehyde dehydrogenase / glutarate-semialdehyde dehydrogenase: gabD1, cauri_0952, gabD2.
  2-Oxohept-3-enedioate => 2,4-Dihydroxyhept-2-enedioate. 2-Oxohept-3-enedioate + H2O <=> 2,4-Dihydroxyhept-2-enedioate (R04132, EC 4.2.1.-). Catalysed by 2-oxo-hept-3-ene-1,7-dioate hydratase: hpaH.
